Ergosterol biosynthesis in Fusarium poae

Class: Steroid metabolism. Proteins placed by automatic annotation (unreviewed entries).

Other members. Genes: FPOA_10292 (A0A1B8ADL4)
